Type V secretion system in Sulfuricurvum kujiense DSM 16994

Genome GCF_000183725.1 (Campylobacterota); 1 of 4 orthologous groups present.

- TamB, Autotransporter translocation and assembly protein TamB (COG2911): SULKU_RS00090 (WP_013458883.1, 942 aa)
Not found in this genome: FhaC (COG2831), Hia (COG5295), EstA (COG5571)
